Panx1
Organism: Rattus norvegicus (translated from human by orthology)
Evidence: text mining, prediction, high-throughput screens or automatic expansion of pathway diagrams; not curated as such by hand
Identifier: P60570
Protein name: Pannexin-1

Text-mined or predicted regulation:
E2f4 regulates transcription of Panx1 [HTRIdb, PAZAR, DoRothEA confidence D; PMID 17531812]
Transcription factors without a cited paper, each regulates transcription of Panx1: A0A8I5ZMQ8, Egr1, Esr1, Ets1, Fos, Gata2, Hnf4a, Mitf, Spi1, Tfap2c [PAZAR, DoRothEA confidence D]